Histidine metabolism in Actinocatenispora sera NRRL B 24477
Subsystem of EMBL GEMs Actinocatenispora sera NRRL B 24477, a genome-scale metabolic model of Actinocatenispora sera NRRL B 24477. It holds 16 reactions and 19 genes.
The model file names no subsystems; reactions are grouped by the subsystem or pathway that their identifiers have in BiGG, VMH, KEGG or MetaCyc, so a group may be only a fragment of its pathway.

- Allantoate + H2O <=> (-)-Ureidoglycolate + Urea in the cytosol. Allantoate amidinohydrolase  reversible (EC 3.5.3.4), encoded by WP_035295081.1 or WP_084131040.1.
- ATP + Alpha-D-Ribose 5-phosphate <=> AMP + H+ + 5-Phospho-alpha-D-ribose 1-diphosphate in the cytosol. Phosphoribosylpyrophosphate synthetase (EC 2.7.6.1), encoded by WP_030444804.1 or WP_030447996.1.
- ATP + 5-Phospho-alpha-D-ribose 1-diphosphate => Diphosphate + 1-(5-Phosphoribosyl)-ATP in the cytosol. ATP phosphoribosyltransferase (EC 2.4.2.17), encoded by WP_030446107.1.
- H2O + 1-(5-Phosphoribosyl)-ATP => H+ + Diphosphate + 1-(5-Phosphoribosyl)-AMP in the cytosol. Phosphoribosyl-ATP pyrophosphatase (EC 3.6.1.31), encoded by WP_030446108.1.
- H2O + 1-(5-Phosphoribosyl)-AMP => 1-(5-Phosphoribosyl)-5-[(5-phosphoribosylamino)methylideneamino]imidazole-4-carboxamide in the cytosol. Phosphoribosyl-AMP cyclohydrolase (EC 3.5.4.19), encoded by WP_084131579.1.
- 1-(5-Phosphoribosyl)-5-[(5-phosphoribosylamino)methylideneamino]imidazole-4-carboxamide <=> 5-[(5-phospho-1-deoxyribulos-1-ylamino)methylideneamino]-1-(5-phosphoribosyl)imidazole-4-carboxamide in the cytosol. 1-(5-phosphoribosyl)-5-[(5-phosphoribosylamino)methylideneamino)imidazole-4-carboxamide isomerase (EC 5.3.1.16), encoded by WP_030446284.1.
- L-Glutamine + 5-[(5-phospho-1-deoxyribulos-1-ylamino)methylideneamino]-1-(5-phosphoribosyl)imidazole-4-carboxamide => 5-Amino-1-(5-Phospho-D-ribosyl)imidazole-4-carboxamide + D-erythro-1-(Imidazol-4-yl)glycerol 3-phosphate + L-Glutamate + H+ in the cytosol. Imidazole-glycerol-3-phosphate synthase (EC 4.1.3.-), encoded by WP_030446282.1.
- D-erythro-1-(Imidazol-4-yl)glycerol 3-phosphate => H2O + 3-(Imidazol-4-yl)-2-oxopropyl phosphate in the cytosol. Imidazoleglycerol-phosphate dehydratase (EC 4.2.1.19), encoded by WP_030446286.1.
- L-Glutamate + 3-(Imidazol-4-yl)-2-oxopropyl phosphate => 2-Oxoglutarate + L-Histidinol phosphate in the cytosol. Histidinol-phosphate transaminase (EC 2.6.1.9), encoded by WP_030446572.1 or WP_084130857.1 or WP_084131581.1.
- H2O + L-Histidinol phosphate => L-Histidinol + Phosphate in the cytosol. Histidinol-phosphatase (EC 3.1.3.15), encoded by WP_084132920.1.
- H2O + L-Histidinol + 2 NAD+ => 3 H+ + L-Histidine + 2 NADH in the cytosol. Histidinol dehydrogenase (EC 1.1.1.23), no gene assigned.
- L-Histidine => Ammonium + Urocanate in the cytosol. Histidase r (EC 4.3.1.3), encoded by WP_030445083.1 or WP_084130842.1.
- H2O + Urocanate => 4-Imidazolone-5-propanoate in the cytosol. Urocanase (EC 4.2.1.49), encoded by WP_030445087.1.
- H2O + 4-Imidazolone-5-propanoate => H+ + N-Formimidoyl-L-glutamate in the cytosol. Imidazolonepropionase (EC 3.5.2.7), encoded by WP_030445084.1.
- 2 H+ + H2O + N-Formimidoyl-L-glutamate => Ammonia + N-Formyl-L-glutamate in the cytosol. FORGLUIH (EC 3.5.3.13), encoded by WP_030445085.1.
- H2O + N-Formyl-L-glutamate => Formate + L-Glutamate + 2 H+ in the cytosol. N-Formyl-L-glutamate amidohydrolase (EC 3.5.1.68), no gene assigned.

Genes: WP_035295081.1, WP_084131040.1, WP_030446107.1, WP_030445085.1, WP_030445083.1, WP_084130842.1, WP_084132920.1, WP_030446572.1, WP_084130857.1, WP_084131581.1, WP_030446282.1, WP_030446286.1, WP_030445084.1, WP_084131579.1, WP_030446108.1, WP_030446284.1, WP_030444804.1, WP_030447996.1, WP_030445087.1